Coenzyme A biosynthesis in Prevotella brunnea

Class: Cofactor biosynthesis. Proteins placed by automatic annotation (unreviewed entries).

Sub-pathway: CoA from (R)-pantothenate
Step 3 of 5: phosphopantothenoylcysteine decarboxylase (EC 4.1.1.36); phosphopantothenate--cysteine ligase (CTP) (EC 6.3.2.5). Genes: coaBC (ETF27_00515, A0A5C8GMH0)
  N-[(R)-4-phosphopantothenoyl]-L-cysteine + H(+) = (R)-4'-phosphopantetheine + CO2 [RHEA:16793]
  (R)-4'-phosphopantothenate + L-cysteine + CTP = N-[(R)-4-phosphopantothenoyl]-L-cysteine + CMP + diphosphate + H(+) [RHEA:19397]
Step 4 of 5: pantetheine-phosphate adenylyltransferase (EC 2.7.7.3). Genes: coaD (ETF27_06015, A0A5C8GK70)
  (R)-4'-phosphopantetheine + ATP + H(+) = 3'-dephospho-CoA + diphosphate [RHEA:19801]
Step 5 of 5: dephospho-CoA kinase (EC 2.7.1.24). Genes: coaE (ETF27_06575, A0A5C8GJG3)
  3'-dephospho-CoA + ATP = ADP + CoA + H(+) [RHEA:18245]
